L-leucine biosynthesis in Arthrobacter rhombi

Class: Amino-acid biosynthesis. Proteins placed by automatic annotation (unreviewed entries).

Sub-pathway: L-leucine from 3-methyl-2-oxobutanoate
Step 1 of 4: 2-isopropylmalate synthase (EC 2.3.3.13). Genes: leuA (FM101_14210, A0A1R4GV13)
  3-methyl-2-oxobutanoate + acetyl-CoA + H2O = (2S)-2-isopropylmalate + CoA + H(+) [RHEA:21524]
Step 2 of 4: 3-isopropylmalate dehydratase (EC 4.2.1.33). Genes: leuC (FM101_09285, A0A1R4GBB2), leuD (FM101_09290, A0A1R4GBY2)
  (2R,3S)-3-isopropylmalate = (2S)-2-isopropylmalate [RHEA:32287]
Step 3 of 4: 3-isopropylmalate dehydrogenase (EC 1.1.1.85). Genes: leuB (FM101_09225, A0A1R4GBC1)
  (2R,3S)-3-isopropylmalate + NAD(+) = 4-methyl-2-oxopentanoate + CO2 + NADH [RHEA:32271]
Step 4 of 4: branched-chain-amino-acid transaminase (EC 2.6.1.42). Genes: FM101_09230 (A0A1R4GBJ8)
  L-leucine + 2-oxoglutarate = 4-methyl-2-oxopentanoate + L-glutamate [RHEA:18321]
  L-valine + 2-oxoglutarate = 3-methyl-2-oxobutanoate + L-glutamate [RHEA:24813]
  L-isoleucine + 2-oxoglutarate = (S)-3-methyl-2-oxopentanoate + L-glutamate [RHEA:24801]
